Solute transport > carrier-mediated transport > DMT superfamily > NST-TPT group > phosphometabolite transporter (TPT/PPT/GPT/XPT)
Utricularia gibba, MapMan bin assignment (PLAZA 5.0)

Identifier: 24.2.1.1.1
Parent bin: Solute transport > carrier-mediated transport > DMT superfamily > NST-TPT group

Genes assigned to this bin (9):
unitig_0.g796 unitig_0.g950 unitig_26.g9961 unitig_60.g25800 unitig_61.g26087 unitig_744.g24539 unitig_747.g22050 unitig_749.g13968 unitig_85.g27304
